A KEGG organism pathway
Organism: Anopheles funestus (African malaria mosquito) (Eukaryotes > Animals > Insects > Diptera)
Derived from the reference map by orthology, which does not show that the pathway is active here.

## Interactions and regulation (reference wiring, genes placed by orthology)
Galphaq group (Galphaq, Gbeta13F, Gbeta5, Ggamma30A) activates norpA/Plc21C.
Urodilatin activates 125761981 [NPR1]/125762217 [NPR1].
125761981 [NPR1]/125762217 [NPR1] activates 3',5'-Cyclic GMP.
3',5'-Cyclic GMP activates for/Pkg21D/125761957 [PRKG1].
125769906 [CRHR1]/125769907 [CRHR1] activates Galphaq group, Galphai group (Galphai, Galphao, Gbeta13F, Gbeta5, Ggamma30A) and Galphas group (Galphas, Gbeta13F, Gbeta5, Ggamma30A).
Galphas group activates rut group (rut, Adcy2, Ac3, Adcy8, Ac13E).
rut group activates 3',5'-Cyclic AMP.
3',5'-Cyclic AMP activates 125763098 [PKA]/125765706 [PKA].
Galphai group inhibits rut group.
125770433 [HCRTR2] activates Galphaq group and Galphas group.
Dopamine activates Dop1R1, Dop2R and the complex of Dop1R1 + Dop2R.
Dop2R activates Galphai group.
Dop1R1 activates Galphas group.
Dop1R1 activates Galphaq group.
Dop1R1 binds Dop2R.
Galphai group activates Nos.
125767090 [INS]/125767106 [INS] activates 125771768 [INSR].
Lgr1 activates Galphas group and Galphaq group.
hop activates Stat92E/125772347 [STAT5B].
3',5'-Cyclic AMP activates Epac.
cta group (cta, Gbeta13F, Gbeta5, Ggamma30A) activates Rho1.
Mad activates Med.
Src64B activates Pi3K92E/Pi3K21B.

## Genes
Galphaq (125768883): G protein alpha q subunit isoform X1 [K04634]
Gbeta13F (125770695): guanine nucleotide-binding protein subunit beta-1 [K04536]
Gbeta5 (125768107): guanine nucleotide-binding protein subunit beta-5 [K04539]
Ggamma30A (125766165): guanine nucleotide-binding protein subunit gamma-e isoform X1 [K04547]
norpA (125760880): 1-phosphatidylinositol 4,5-bisphosphate phosphodiesterase isoform X1 [K05858; EC 3.1.4.11]
Plc21C (125762937): 1-phosphatidylinositol 4,5-bisphosphate phosphodiesterase classes I and II isoform X1 [K05858; EC 3.1.4.11]
Galphas (125768400): guanine nucleotide-binding protein G(s) subunit alpha [K04632]
rut (125766985): Ca(2+)/calmodulin-responsive adenylate cyclase isoform X1 [K08041; EC 4.6.1.1]
Adcy2 (125772338): adenylate cyclase type 2 isoform X1 [K08042; EC 4.6.1.1]
Ac3 (125763371): adenylate cyclase type 3 [K08043; EC 4.6.1.1]
Adcy8 (125765759): adenylyl cyclase 78C isoform X1 [K08048; EC 4.6.1.1]
Ac13E (125764604): adenylate cyclase type 9 isoform X1 [K08049; EC 4.6.1.1]
125763098: cAMP-dependent protein kinase catalytic subunit 1 [K04345; EC 2.7.11.11]
125765706: LOW QUALITY PROTEIN: cAMP-dependent protein kinase catalytic subunit alpha-like [K04345; EC 2.7.11.11]
Galphai (125770690): G protein alpha i subunit [K04630]
Galphao (125767735): G protein alpha o subunit isoform X1 [K04534]
125769906: diuretic hormone receptor-like isoform X1 [K04578]
125769907: diuretic hormone receptor-like isoform X1 [K04578]
125770433: neuropeptide SIFamide receptor-like isoform X1 [K04239]
Lgr1 (125764946): thyrotropin receptor isoform X1 [K04249]
hop (125761192): tyrosine-protein kinase hopscotch [K04447; EC 2.7.10.2]
Stat92E (125764686): signal transducer and transcription activator isoform X1 [K11224]
125772347: signal transducer and transcription activator-like [K11224]
Epac (125771279): rap guanine nucleotide exchange factor 4 isoform X1 [K04351]
kar (125761557): monocarboxylate transporter 10 [K08187]
Src64B (125771688): tyrosine-protein kinase Src64B [K05704; EC 2.7.10.2]
125761981: atrial natriuretic peptide receptor 1 isoform X1 [K12323; EC 4.6.1.2]
125762217: atrial natriuretic peptide receptor 1 isoform X1 [K12323; EC 4.6.1.2]
125761957: cGMP-dependent protein kinase, isozyme 1 isoform X1 [K07376; EC 2.7.11.12]
for (125762127): cGMP-dependent protein kinase, isozyme 2 forms cD5/T2 isoform X1 [K07376; EC 2.7.11.12]
Pkg21D (125765543): cGMP-dependent protein kinase, isozyme 1 [K07376; EC 2.7.11.12]
Dop1R1 (125774643): dopamine receptor 1 isoform X1 [K04144]
Dop2R (125764143): dopamine D2-like receptor [K04145]
Nos (125765250): nitric oxide synthase isoform X1 [K13240; EC 1.14.13.39]
Pi3K92E (125763790): phosphatidylinositol 4,5-bisphosphate 3-kinase catalytic subunit beta isoform [K00922; EC 2.7.1.153]
Pi3K21B (125770071): uncharacterized protein LOC125770071 isoform X1 [K02649]
125767090: uncharacterized protein LOC125767090 isoform X1 [K04526]
125767106: bombyxin F-1-like [K04526]
125771768: insulin-like receptor isoform X1 [K04527; EC 2.7.10.1]
cta (125763500): guanine nucleotide-binding protein subunit alpha homolog [K04346]
Rho1 (125771909): ras-like GTP-binding protein Rho1 isoform X1 [K04513]
sax (125768210): activin receptor type-1 isoform X1 [K04675; EC 2.7.11.30]
tkv (125763448): bone morphogenetic protein receptor type-1B isoform X1 [K13578; EC 2.7.11.30]
Mad (125765581): protein mothers against dpp isoform X1 [K04676]
Med (125764146): mothers against decapentaplegic homolog 4 isoform X1 [K04501]
AdipoR (125763704): adiponectin receptor protein [K07297]
Lkb1 (125765308): serine/threonine-protein kinase stk11 [K07298; EC 2.7.11.1]
AkhR (125763771): adipokinetic hormone/corazonin-related peptide receptor variant I [K28251]
125765015: adipokinetic hormone/corazonin-related peptide receptor variant I-like [K28251]
125765025: gonadotropin-releasing hormone receptor isoform X1 [K28250]

The pathway described above: Hormone signaling - Anopheles funestus (African malaria mosquito)
KEGG pathway afun04081
Class: Environmental Information Processing > Signaling molecules and interaction
